Heme O biosynthesis in Legionella brunensis

Class: Porphyrin-containing compound metabolism. Proteins placed by automatic annotation (unreviewed entries).

Sub-pathway: heme O from protoheme
Step 1 of 1: heme o synthase (EC 2.5.1.141). Genes: cyoE (Lbru_1050, A0A0W0SNG1)
  heme b + (2E,6E)-farnesyl diphosphate + H2O = Fe(II)-heme o + diphosphate [RHEA:28070]
